Tetrahydrofolate biosynthesis in Mucor ambiguus

Class: Cofactor biosynthesis. Proteins placed by automatic annotation (unreviewed entries).

Sub-pathway: 4-aminobenzoate from chorismate
Step 1 of 2: aminodeoxychorismate synthase (EC 2.6.1.85). Genes: MAM1_0308c09509 (A0A0C9MGU7)
  chorismate + L-glutamine = 4-amino-4-deoxychorismate + L-glutamate [RHEA:11672]

Sub-pathway: 7,8-dihydrofolate from 2-amino-4-hydroxy-6-hydroxymethyl-7,8-dihydropteridine diphosphate and 4-aminobenzoate
Step 1 of 2: dihydropteroate synthase (EC 2.5.1.15); 2-amino-4-hydroxy-6-hydroxymethyldihydropteridine diphosphokinase (EC 2.7.6.3); dihydroneopterin aldolase (EC 4.1.2.25). Genes: MAM1_0106c05420 (A0A0C9MF58)
  (7,8-dihydropterin-6-yl)methyl diphosphate + 4-aminobenzoate = 7,8-dihydropteroate + diphosphate [RHEA:19949]
  6-hydroxymethyl-7,8-dihydropterin + ATP = (7,8-dihydropterin-6-yl)methyl diphosphate + AMP + H(+) [RHEA:11412]
  7,8-dihydroneopterin = 6-hydroxymethyl-7,8-dihydropterin + glycolaldehyde [RHEA:10540]

Not placed at a step:
Other members. Genes: MAM1_0047c03219 (A0A0C9M9B2), MAM1_0004d00422 (A0A0C9MG90)
